EMBL GEMs Buchnera aphidicola Cinara tujafilina: Membrane Lipid Metabolism
Organism: Buchnera aphidicola Cinara tujafilina
8 reactions and 6 genes.
The model file names no subsystems; reactions are grouped by the subsystem or pathway that their identifiers have in BiGG, VMH, KEGG or MetaCyc, so a group may be only a fragment of its pathway.

reaction | equation | compartment | EC | gene rule | PMID
ACCOAC: Acetyl-CoA carboxylase | Acetyl-CoA + ATP + Bicarbonate → ADP + H+ + Malonyl-CoA + Phosphate | cytosol | 6.4.1.2 | - | -
MCOATA: Malonyl-CoA-ACP transacylase | Acyl carrier protein + Malonyl-CoA ⇌ CoA + Malonyl-[acyl-carrier protein] | cytosol | 2.3.1.86 | WP_041750165.1 or (WP_013877949.1 and WP_041750165.1) | -
C120SN: Fatty acid biosynthesis (n-C12:0) | Acetoacetyl-ACP + 14 H+ + 4 Malonyl-[acyl-carrier protein] + 10 NADPH → 4 Acyl carrier protein + 4 CO2 + Dodecanoyl-ACP (n-C12:0ACP) + 5 H2O + 10 NADP+ | cytosol | - | WP_013877786.1 and WP_013877876.1 and WP_013877894.1 and WP_013877948.1 | -
KAS16: 3-hydroxy-myristoyl-ACP synthesis | Dodecanoyl-ACP (n-C12:0ACP) + 2 H+ + Malonyl-[acyl-carrier protein] + NADPH → (R)-3-Hydroxytetradecanoyl-[acyl-carrier protein] + Acyl carrier protein + CO2 + NADP+ | cytosol | - | WP_013877786.1 and WP_013877948.1 | -
C140SN: Fatty acid biosynthesis (n-C14:0) | Acetoacetyl-ACP + 17 H+ + 5 Malonyl-[acyl-carrier protein] + 12 NADPH → 5 Acyl carrier protein + 5 CO2 + 6 H2O + Myristoyl-ACP (n-C14:0ACP) + 12 NADP+ | cytosol | - | WP_013877786.1 and WP_013877876.1 and WP_013877894.1 and WP_013877948.1 | -
C160SN: Fatty acid biosynthesis (n-C16:0) | Acetoacetyl-ACP + 20 H+ + 6 Malonyl-[acyl-carrier protein] + 14 NADPH → 6 Acyl carrier protein + 6 CO2 + 7 H2O + 14 NADP+ + Palmitoyl-ACP (n-C16:0ACP) | cytosol | - | WP_013877786.1 and WP_013877876.1 and WP_013877894.1 and WP_013877948.1 | -
KAS14: Beta-ketoacyl-ACP synthase | Acetyl-ACP + H+ + Malonyl-[acyl-carrier protein] → Acyl carrier protein + Acetoacetyl-ACP + CO2 | cytosol | 2.3.1.86 | WP_013877786.1 | -
MACPD: Malonyl-ACP decarboxylase | H+ + Malonyl-[acyl-carrier protein] → Acetyl-ACP + CO2 | cytosol | 4.1.1.87 | WP_013877786.1 | -

Genes: WP_013877786.1, WP_013877876.1, WP_013877894.1, WP_013877948.1, WP_041750165.1, WP_013877949.1